753.27 (emmamglass/Bacterial_Pathogens_GENRE_Database): D-Glutamine and D-glutamate metabolism
Organism: Pasteurella canis
3 reactions and 4 genes.
The model file names no subsystems; reactions are grouped by the subsystem or pathway that their identifiers have in BiGG, VMH, KEGG or MetaCyc, so a group may be only a fragment of its pathway.
Identifiers like tki:TKV_c23080 are KEGG genes, often of other species, which seem to stand in for this genome's matching genes.

- UDP-MurNAc + ATP + L-Alanine => ADP + Phosphate + H+ + UDP-N-acetylmuramoyl-L-alanine in the cytosol. UDP-N-acetylmuramate:L-alanine ligase (ADP-forming) (EC 6.3.2.8), encoded by tki:TKV_c23080 or pul:NT08PM_1192.
- UDP-N-acetylmuramoyl-L-alanine + D-Glutamate + ATP => UDP-N-acetylmuramoyl-L-alanyl-D-glutamate + ADP + Phosphate + H+ in the cytosol. UDP-N-acetylmuramoyl-L-alanine:D-glutamate ligase(ADP-forming) (EC 6.3.2.9), encoded by pmu:PM0140.
- L-Glutamate <=> D-Glutamate in the cytosol. Glutamate Racemase (EC 5.1.1.3), encoded by pmp:Pmu_02600.